A KEGG organism pathway
Organism: Parasphaerochaeta coccoides (Prokaryotes > Bacteria > Spirochaetota > Parasphaerochaeta)
Projected from a reference pathway through KEGG orthologs, so not all of it need apply to this organism.

## Genes
Spico_0281: DNA polymerase III, epsilon subunit [K02342; EC 2.7.7.7]
Spico_1795: DNA polymerase III, alpha subunit [K02337; EC 2.7.7.7]
Spico_0635: hypothetical protein [K02343; EC 2.7.7.7]
Spico_1840: DNA polymerase III, subunits gamma and tau [K02343; EC 2.7.7.7]
Spico_1591: DNA polymerase III delta [K02340; EC 2.7.7.7]
Spico_0002: DNA polymerase III, beta subunit [K02338; EC 2.7.7.7]
Spico_0697: replicative DNA helicase [K02314; EC 5.6.2.3]
Spico_0619: DNA primase [K02316; EC 2.7.7.101]
Spico_0701: single-strand binding protein [K03111]
Spico_1055: single-strand binding protein [K03111]
Spico_0730: RNase HI [K03469; EC 3.1.26.4]
Spico_0507: Ribonuclease H [K03470; EC 3.1.26.4]
Spico_1344: DNA polymerase I [K02335; EC 2.7.7.7]
Spico_1790: DNA ligase [K01972; EC 6.5.1.2]

This pathway is DNA replication - Parasphaerochaeta coccoides.
KEGG pathway scc03030
Class: Genetic Information Processing > Replication and repair
